# Cell cycle organisation > cytokinesis > cell-plate formation > cell-plate-SNARE assembly protein (SEC11/KEULE)

Organism: Avicennia marina
Source: MapMan bin assignment (PLAZA 5.0)

Genes assigned to this bin (3):
- MSTRG.13787
- MSTRG.17196
- MSTRG.17190

Identifier: 13.4.2.4
Parent bin: Cell cycle organisation > cytokinesis > cell-plate formation
